Fatty acid biosynthesis in Anabaena variabilis (strain ATCC 29413 / PCC 7937)
Subsystem of Path2Models BMID000000140898, a genome-scale metabolic model of Anabaena variabilis (strain ATCC 29413 / PCC 7937). It holds 49 reactions and 21 genes.
The model assigns no subsystems; reactions are grouped by the KEGG pathway of their KEGG reaction, so a group may be only a fragment of its pathway. Arrows are two-way because the pipeline did not curate directions.

reaction | equation | compartment | EC | gene rule | PMID
MNXR1839_i: R07765 | H(+) + NADH(2-) + (2E)-Octadecenoyl-[acp] <=> Octadecanoyl-[acyl-carrier protein] + NAD(+) | intracellular | 1.3.1.93 | Ava_3284 | -
MNXR36491_i: R08163 | stearate + holo-[acyl-carrier protein] <=> Octadecanoyl-[acyl-carrier protein] + H2O | intracellular | 3.1.2.14 | Ava_3990 or Ava_4730 | -
MNXR59480_i: Acyl-[acyl-carrier-protein],hydrogen-donor:oxygen oxidoreductase | Oleoyl-[acyl-carrier protein] + 2 H2O + an oxidized electron acceptor <=> Octadecanoyl-[acyl-carrier protein] + AH2 + dioxygen | intracellular | 1.14.19.2 | Ava_2277 or Ava_4212 | -
MNXR1835_i: Hexadecanoyl-[acyl-carrier protein]:malonyl-CoA C-acyltransferase(decarboxylating, oxoacyl- and enoyl-reducing) | H(+) + NADH(2-) + trans-Hexadec-2-enoyl-[acp] <=> NAD(+) + palmitoyl-[acyl-carrier protein] | intracellular | 1.3.1.9, 2.3.1.86 | Ava_3284 | -
MNXR36453_i: R07762 | CO(2) + 3-Oxostearoyl-[acp] + holo-[acyl-carrier protein] <=> carboxyacetyl-[acyl-carrier protein] + palmitoyl-[acyl-carrier protein] | intracellular | 2.3.1.179, 2.3.1.199, 2.3.1.41 | Ava_1238 or Ava_3646 | -
MNXR26748_i: Oleoyl-[acyl-carrier protein] hydrolase | H2O + palmitoyl-[acyl-carrier protein] <=> H(+) + palmitate + holo-[acyl-carrier protein] | intracellular | 2.3.1.85, 3.1.2.14 | Ava_3990 or Ava_4730 | -
MNXR35767_i: Oleoyl-[acyl-carrier-protein] hydrolase | oleate + holo-[acyl-carrier protein] <=> Oleoyl-[acyl-carrier protein] + H2O | intracellular | 3.1.2.14 | Ava_3990 or Ava_4730 | -
MNXR36855_i: Dodecanoyl-[acyl-carrier-protein] hydrolase | H2O + a dodecanoyl-[acp] <=> H(+) + laurate + holo-[acyl-carrier protein] | intracellular | 3.1.2.14, 3.1.2.21 | Ava_3990 or Ava_4730 | -
MNXR26747_i: R08159 | H2O + myristoyl-[acyl-carrier protein] <=> H(+) + myristate + holo-[acyl-carrier protein] | intracellular | 3.1.2.14 | Ava_3990 or Ava_4730 | -
MNXR35617_i: acetyl-CoA:[acyl-carrier-protein] S-acetyltransferase | CoA + acetyl-[acyl-carrier protein] <=> acetyl-CoA(4-) + holo-[acyl-carrier protein] | intracellular | 2.3.1.179, 2.3.1.180, 2.3.1.38, 2.3.1.41, 2.3.1.85, 2.3.1.86 | Ava_2729 or MetaCyc_GCY3_1630_MONOMER | -
MNXR36022_i: Acyl-[acyl-carrier-protein]:malonyl-[acyl-carrier-protein] C-acyltransferase (decarboxylating) | acetyl-[acyl-carrier protein] + carboxyacetyl-[acyl-carrier protein] <=> acetoacetyl-[acyl-carrier protein] + CO(2) + holo-[acyl-carrier protein] | intracellular | 2.3.1.179, 2.3.1.180, 2.3.1.41, 2.3.1.85, 2.3.1.86 | Ava_2729 or Ava_1238 or Ava_3646 | -
MNXR36129_i: Tetradecanoyl-[acyl-carrier protein]:malonyl-[acyl-carrier-protein] C-acyltransferase (decarboxylating) | CO(2) + 3-oxopalmitoyl-[acyl-carrier protein] + holo-[acyl-carrier protein] <=> carboxyacetyl-[acyl-carrier protein] + myristoyl-[acyl-carrier protein] | intracellular | 2.3.1.179, 2.3.1.180, 2.3.1.41, 2.3.1.85, 2.3.1.86 | Ava_1238 or Ava_3646 | -
MNXR54913_i: dodecanoyl-[acyl-carrier-protein]:malonyl-[acyl-carrier-protein] C-acyltransferase (decarboxylating) | CO(2) + 3-Oxotetradecanoyl-[acp] + holo-[acyl-carrier protein] <=> carboxyacetyl-[acyl-carrier protein] + a dodecanoyl-[acp] | intracellular | 2.3.1.179, 2.3.1.180, 2.3.1.41, 2.3.1.85, 2.3.1.86 | Ava_1238 or Ava_3646 | -
MNXR55308_i: Dodecanoyl-[acyl-carrier protein]:malonyl-CoA C-acyltransferase(decarboxylating, oxoacyl- and enoyl-reducing) | H(+) + NADH(2-) + trans-Dodec-2-enoyl-[acp] <=> a dodecanoyl-[acp] + NAD(+) | intracellular | 1.3.1.9, 2.3.1.86 | Ava_3284 | -
MNXR55309_i: Dodecanoyl-[acyl-carrier protein]: malonyl-CoA C-acyltransferase(decarboxylating, oxoacyl- and enoyl-reducing and thioester-hydrolysing) | H(+) + trans-Dodec-2-enoyl-[acp] + NADPH <=> NADP(+) + a dodecanoyl-[acp] | intracellular | 1.3.1.10, 2.3.1.85 | Ava_3284 | -
MNXR192_i: R07763 | H(+) + 3-Oxostearoyl-[acp] + NADPH <=> 3-Hydroxyoctadecanoyl-[acp] + NADP(+) | intracellular | 1.1.1.100 | Ava_0311 or Ava_1572 or Ava_2965 or Ava_3459 or Ava_3764 | -
MNXR148_i: R07764 | H2O + (2E)-Octadecenoyl-[acp] <=> 3-Hydroxyoctadecanoyl-[acp] | intracellular | 4.2.1.134 | Ava_0096 | -
MNXR190_i: (3R)-3-Hydroxypalmitoyl-[acyl-carrier-protein]:NADP+ oxidoreductase | H(+) + 3-oxopalmitoyl-[acyl-carrier protein] + NADPH <=> (3R)-3-Hydroxypalmitoyl-[acyl-carrier protein] + NADP(+) | intracellular | 1.1.1.100, 2.3.1.85, 2.3.1.86 | Ava_0311 or Ava_1572 or Ava_2965 or Ava_3459 or Ava_3764 | -
MNXR146_i: (3R)-3-Hydroxypalmitoyl-[acyl-carrier-protein] hydro-lyase | H2O + trans-Hexadec-2-enoyl-[acp] <=> (3R)-3-Hydroxypalmitoyl-[acyl-carrier protein] | intracellular | 2.3.1.85, 2.3.1.86, 4.2.1.59, 4.2.1.61 | Ava_0096 | -
MNXR188_i: (3R)-3-Hydroxytetradecanoyl-[acyl-carrier-protein]:NADP+ oxidoreductase | H(+) + 3-Oxotetradecanoyl-[acp] + NADPH <=> (3R)-3-Hydroxytetradecanoyl-[acyl-carrier protein] + NADP(+) | intracellular | 1.1.1.100, 2.3.1.85, 2.3.1.86 | Ava_0311 or Ava_1572 or Ava_2965 or Ava_3459 or Ava_3764 | -
MNXR144_i: (3R)-3-Hydroxypalmitoyl-[acyl-carrier-protein] hydro-lyase | H2O + trans-Tetradec-2-enoyl-[acp] <=> (3R)-3-Hydroxytetradecanoyl-[acyl-carrier protein] | intracellular | 2.3.1.85, 2.3.1.86, 4.2.1.59, 4.2.1.61 | Ava_0096 | -
MNXR186_i: (3R)-3-Hydroxydodecanoyl-[acyl-carrier-protein]:NADP+ oxidoreductase | H(+) + 3-Oxododecanoyl-[acp] + NADPH <=> (R)-3-Hydroxydodecanoyl-[acp] + NADP(+) | intracellular | 1.1.1.100, 2.3.1.85, 2.3.1.86 | Ava_0311 or Ava_1572 or Ava_2965 or Ava_3459 or Ava_3764 | -
MNXR142_i: (3R)-3-Hydroxybutanoyl-[acyl-carrier-protein] hydro-lyase | H2O + trans-Dodec-2-enoyl-[acp] <=> (R)-3-Hydroxydodecanoyl-[acp] | intracellular | 2.3.1.85, 2.3.1.86, 4.2.1.58, 4.2.1.59, 4.2.1.60, 4.2.1.61 | Ava_0096 | -
MNXR185_i: (3R)-3-Hydroxydecanoyl-[acyl-carrier-protein]:NADP+ oxidoreductase | H(+) + 3-Oxodecanoyl-[acp] + NADPH <=> (3R)-3-Hydroxydecanoyl-[acyl-carrier protein] + NADP(+) | intracellular | 1.1.1.100, 2.3.1.85, 2.3.1.86 | Ava_0311 or Ava_1572 or Ava_2965 or Ava_3459 or Ava_3764 | -
MNXR141_i: (3R)-3-Hydroxybutanoyl-[acyl-carrier-protein] hydro-lyase | H2O + trans-Dec-2-enoyl-[acp] <=> (3R)-3-Hydroxydecanoyl-[acyl-carrier protein] | intracellular | 2.3.1.85, 2.3.1.86, 4.2.1.58, 4.2.1.59, 4.2.1.60, 4.2.1.61 | Ava_0096 | -
MNXR196_i: (3R)-3-Hydroxyoctanoyl-[acyl-carrier-protein]:NADP+ oxidoreductase | H(+) + 3-Oxooctanoyl-[acp] + NADPH <=> (3R)-3-Hydroxyoctanoyl-[acyl-carrier protein] + NADP(+) | intracellular | 1.1.1.100, 2.3.1.85, 2.3.1.86 | Ava_0311 or Ava_1572 or Ava_2965 or Ava_3459 or Ava_3764 | -
MNXR152_i: (3R)-3-Hydroxybutanoyl-[acyl-carrier-protein] hydro-lyase | H2O + trans-Oct-2-enoyl-[acp] <=> (3R)-3-Hydroxyoctanoyl-[acyl-carrier protein] | intracellular | 2.3.1.85, 2.3.1.86, 4.2.1.58, 4.2.1.59, 4.2.1.61 | Ava_0096 | -
MNXR195_i: (3R)-3-Hydroxyhexanoyl-[acyl-carrier-protein]:NADP+ oxidoreductase | H(+) + 3-Oxohexanoyl-[acp] + NADPH <=> (R)-3-Hydroxyhexanoyl-[acp] + NADP(+) | intracellular | 1.1.1.100, 2.3.1.85, 2.3.1.86 | Ava_0311 or Ava_1572 or Ava_2965 or Ava_3459 or Ava_3764 | -
MNXR151_i: (3R)-3-Hydroxybutanoyl-[acyl-carrier-protein] hydro-lyase | H2O + trans-Hex-2-enoyl-[acp] <=> (R)-3-Hydroxyhexanoyl-[acp] | intracellular | 2.3.1.85, 2.3.1.86, 4.2.1.58, 4.2.1.59 | Ava_0096 | -
MNXR15709_i: (3R)-3-Hydroxybutanoyl-[acyl-carrier protein]:NADP+ oxidoreductase | H(+) + acetoacetyl-[acyl-carrier protein] + NADPH <=> NADP(+) + (3R)-3-Hydroxybutanoyl-[acyl-carrier protein] | intracellular | 1.1.1.100, 2.3.1.85, 2.3.1.86 | Ava_0311 or Ava_1572 or Ava_2965 or Ava_3459 or Ava_3764 | -
MNXR7646_i: (3R)-3-Hydroxybutanoyl-[acyl-carrier-protein] hydro-lyase | H2O + But-2-enoyl-[acyl-carrier protein] <=> (3R)-3-Hydroxybutanoyl-[acyl-carrier protein] | intracellular | 4.2.1.58, 4.2.1.59 | Ava_0096 | -
MNXR1836_i: Hexadecanoyl-[acyl-carrier protein:malonyl-CoA C-acyltransferase(decarboxylating, oxoacyl- and enoyl-reducing and thioester-hydrolysing) | H(+) + trans-Hexadec-2-enoyl-[acp] + NADPH <=> NADP(+) + palmitoyl-[acyl-carrier protein] | intracellular | 1.3.1.10, 2.3.1.85 | Ava_3284 | -
MNXR1832_i: Tetradecanoyl-[acyl-carrier protein]:malonyl-CoA C-acyltransferase(decarboxylating, oxoacyl- and enoyl-reducing and thioester-hydrolysing) | H(+) + trans-Tetradec-2-enoyl-[acp] + NADPH <=> NADP(+) + myristoyl-[acyl-carrier protein] | intracellular | 1.3.1.10, 2.3.1.85 | Ava_3284 | -
MNXR1831_i: Tetradecanoyl-[acyl-carrier protein]:malonyl-CoA C-acyltransferase(decarboxylating, oxoacyl- and enoyl-reducing) | H(+) + NADH(2-) + trans-Tetradec-2-enoyl-[acp] <=> myristoyl-[acyl-carrier protein] + NAD(+) | intracellular | 1.3.1.9, 2.3.1.86 | Ava_3284 | -
MNXR1825_i: Decanoyl-[acyl-carrier protein]:malonyl-CoA C-acyltransferase(decarboxylating, oxoacyl- and enoyl-reducing) | H(+) + NADH(2-) + trans-Dec-2-enoyl-[acp] <=> decanoyl-[acyl-carrier protein] + NAD(+) | intracellular | 1.3.1.9, 2.3.1.86 | Ava_3284 | -
MNXR36128_i: Decanoyl-[acyl-carrier protein]:malonyl-[acyl-carrier-protein] C-acyltransferase (decarboxylating) | CO(2) + 3-Oxododecanoyl-[acp] + holo-[acyl-carrier protein] <=> decanoyl-[acyl-carrier protein] + carboxyacetyl-[acyl-carrier protein] | intracellular | 2.3.1.179, 2.3.1.180, 2.3.1.41, 2.3.1.85, 2.3.1.86 | Ava_1238 or Ava_3646 | -
MNXR1826_i: Decanoyl-[acyl-carrier protein]:malonyl-CoA C-acyltransferase(decarboxylating, oxoacyl- and enoyl-reducing and thioester-hydrolysing) | H(+) + trans-Dec-2-enoyl-[acp] + NADPH <=> decanoyl-[acyl-carrier protein] + NADP(+) | intracellular | 1.3.1.10, 2.3.1.85 | Ava_3284 | -
MNXR1848_i: Octanoyl-[acyl-carrier protein]:malonyl-CoA C-acyltransferase(decarboxylating, oxoacyl- and enoyl-reducing and thioester-hydrolysing) | H(+) + trans-Oct-2-enoyl-[acp] + NADPH <=> NADP(+) + octanoyl-[acyl-carrier protein] | intracellular | 1.3.1.10, 2.3.1.85 | Ava_3284 | -
MNXR1846_i: Hexanoyl-[acyl-carrier protein]:oxoacyl- and enoyl-reducing and thioester-hydrolysing) | H(+) + trans-Hex-2-enoyl-[acp] + NADPH <=> Hexanoyl-[acp] + NADP(+) | intracellular | 1.3.1.10, 2.3.1.85 | Ava_3284 | -
MNXR36126_i: hexanoyl-[acyl-carrier protein]:malonyl-[acyl-carrier-protein] C-acyltransferase (decarboxylating) | CO(2) + 3-Oxooctanoyl-[acp] + holo-[acyl-carrier protein] <=> carboxyacetyl-[acyl-carrier protein] + Hexanoyl-[acp] | intracellular | 2.3.1.179, 2.3.1.180, 2.3.1.41, 2.3.1.85, 2.3.1.86 | Ava_1238 or Ava_3646 | -
MNXR1845_i: Hexanoyl-[acyl-carrier protein]:malonyl-CoA C-acyltransferase(decarboxylating, oxoacyl- and enoyl-reducing) | H(+) + NADH(2-) + trans-Hex-2-enoyl-[acp] <=> Hexanoyl-[acp] + NAD(+) | intracellular | 1.3.1.9, 2.3.1.86 | Ava_3284 | -
MNXR1847_i: Octanoyl-[acyl-carrier protein]:malonyl-CoA C-acyltransferase(decarboxylating, oxoacyl- and enoyl-reducing) | H(+) + NADH(2-) + trans-Oct-2-enoyl-[acp] <=> NAD(+) + octanoyl-[acyl-carrier protein] | intracellular | 1.3.1.9, 2.3.1.86 | Ava_3284 | -
MNXR1843_i: Butyryl-[acyl-carrier protein]:malonyl-CoA C-acyltransferase(decarboxylating, oxoacyl- and enoyl-reducing) | H(+) + NADH(2-) + But-2-enoyl-[acyl-carrier protein] <=> Butyryl-[acp] + NAD(+) | intracellular | 1.3.1.9, 2.3.1.86 | Ava_3284 | -
MNXR36125_i: butyryl-[acyl-carrier protein]:malonyl-[acyl-carrier-protein] C-acyltransferase (decarboxylating) | CO(2) + 3-Oxohexanoyl-[acp] + holo-[acyl-carrier protein] <=> carboxyacetyl-[acyl-carrier protein] + Butyryl-[acp] | intracellular | 2.3.1.179, 2.3.1.180, 2.3.1.41, 2.3.1.85, 2.3.1.86 | Ava_1238 or Ava_3646 | -
MNXR1844_i: Butyryl-[acyl-carrier protein]:malonyl-CoA C-acyltransferase(decarboxylating, oxoacyl- and enoyl-reducing and thioester-hydrolysing) | H(+) + But-2-enoyl-[acyl-carrier protein] + NADPH <=> Butyryl-[acp] + NADP(+) | intracellular | 1.3.1.10 | Ava_3284 | -
MNXR36127_i: Octanoyl-[acyl-carrier protein]:malonyl-[acyl-carrier-protein] C-acyltransferase (decarboxylating) | CO(2) + 3-Oxodecanoyl-[acp] + holo-[acyl-carrier protein] <=> carboxyacetyl-[acyl-carrier protein] + octanoyl-[acyl-carrier protein] | intracellular | 2.3.1.179, 2.3.1.180, 2.3.1.41, 2.3.1.85, 2.3.1.86 | Ava_1238 or Ava_3646 | -
MNXR35619_i: Malonyl-CoA:[acyl-carrier-protein] S-malonyltransferase | CoA + carboxyacetyl-[acyl-carrier protein] <=> malonyl-CoA(5-) + holo-[acyl-carrier protein] | intracellular | 2.3.1.0, 2.3.1.39, 2.3.1.85, 2.3.1.86 | Ava_2730 | -
MNXR358_i: Acetyl-CoA:carbon-dioxide ligase (ADP-forming) | H(+) + malonyl-CoA(5-) + ADP + phosphate <=> acetyl-CoA(4-) + ATP + bicarbonate | intracellular | 6.4.1.2 | Ava_0185 or Ava_0516 or Ava_2314 or Ava_2535 | -
MNXR2003_i: Palmitate:CoA ligase (AMP-forming) | diphosphate(3-) + AMP + palmitoyl-CoA <=> palmitate + CoA + ATP | intracellular | 6.2.1.12, 6.2.1.3 | Ava_3173 | -